One subsystem of AGORA2 Phascolarctobacterium faecium DSM 14760, a genome-scale metabolic model of Phascolarctobacterium faecium DSM 14760, version 2.01: 11 reactions and 7 genes.
Reactions are grouped by the subsystem they have in other AGORA2 strains.

1. 3,4-Dihydroxy-2-butanone-4-phosphate synthase, EC 4.1.99.12
   D-ribulose 5-phosphate(2-) => 3,4-dihydroxy-2-butanone 4-phosphate + Formate + H+  (cytoplasm)
   Genes: C8D73_RS00715 and C8D73_RS00715
   MetaNetX MNXR26412

2. riboflavin synthase, EC 2.5.1.9
   4-(1-D-Ribitylamino)-5-aminouracil + 3,4-dihydroxy-2-butanone 4-phosphate => 6,7-Dimethyl-8-(1-D-ribityl)lumazine + 2 H2O + phosphate  (cytoplasm)
   Genes: C8D73_RS00710
   MetaNetX MNXR82301

3. riboflavin synthase, EC 2.5.1.9
   2 6,7-Dimethyl-8-(1-D-ribityl)lumazine => 4-(1-D-Ribitylamino)-5-aminouracil + Riboflavin  (cytoplasm)
   Genes: C8D73_RS00720
   MetaNetX MNXR84099

4. Riboflavin Kinase, EC 2.7.1.26
   ATP + Riboflavin => ADP + FMN + H+  (cytoplasm)
   Genes: C8D73_RS00890 and C8D73_RS00890
   KEGG R00549; MetaNetX MNXR103429

5. FMN Adenylyltransferase, EC 2.7.7.2
   ATP + FMN + H+ => FAD + Diphosphate  (cytoplasm)
   Genes: C8D73_RS00890 and C8D73_RS00890
   Rhea 17240; KEGG R00161; MetaNetX MNXR95501

6. Ferroxidase, EC 1.16.3.1
   4 Fe2+ + 4 H+ + O2 => 4 Fe3+ + 2 H2O  (cytoplasm)
   Genes: C8D73_RS08615
   MetaNetX MNXR2250

7. GTP cyclohydrolase II, EC 3.5.4.25
   GTP + 3 H2O => 2,5-Diamino-6-hydroxy-4-(5-phosphoribosylamino)-pyrimidine + Formate + 2 H+ + Diphosphate  (cytoplasm)
   Genes: C8D73_RS00715
   MetaNetX MNXR2835

8. diaminohydroxyphosphoribosylaminopyrimidine deaminase, EC 3.5.4.26
   2,5-Diamino-6-hydroxy-4-(5-phosphoribosylamino)-pyrimidine + H2O + H+ => 5-Amino-6-(5-phosphoribosylamino)uracil + Ammonium  (cytoplasm)
   Genes: C8D73_RS00725 and C8D73_RS00725
   MetaNetX MNXR82287

9. 5-amino-6-(5-phosphoribosylamino)uracil reductase, EC 1.1.1.193
   5-Amino-6-(5-phosphoribosylamino)uracil + H+ + NADPH => 5-Amino-6-(5-phosphoribitylamino)uracil + NADP+  (cytoplasm)
   Genes: C8D73_RS00725
   MetaNetX MNXR745

10. pyrimidine phosphatase, EC 3.1.3.-
   5-Amino-6-(5-phosphoribitylamino)uracil + H2O => 4-(1-D-Ribitylamino)-5-aminouracil + phosphate  (cytoplasm)
   MetaNetX MNXR4352

11. GTP diphosphokinase, EC 2.7.6.5
   ATP + GTP => AMP + Guanosine 3-diphosphate 5-triphosphate + H+  (cytoplasm)
   Genes: C8D73_RS06680
   MetaNetX MNXR69192

Subsystem: Vitamin B2 metabolism